Organism: Pangasianodon hypophthalmus. Proteins placed by automatic annotation (unreviewed entries).

Member: deoxyhypusine monooxygenase (EC 1.14.99.29). Genes: DOHH (PHYPO_G00229510, A0A5N5NIG9)
  [eIF5A protein]-deoxyhypusine + AH2 + O2 = [eIF5A protein]-hypusine + A + H2O [RHEA:14101]

Pathway: eIF5A hypusination (protein modification) in Pangasianodon hypophthalmus.
